MapMan bin: Redox homeostasis > thiol-based redox regulation > thioredoxin activities > O-type thioredoxin
Species: Elaeis guineensis
Database: MapMan bin assignment (PLAZA 5.0)
Identifier: 10.4.3.3
Parent bin: Redox homeostasis > thiol-based redox regulation > thioredoxin activities

Genes assigned to this bin (1):
- p5.00_sc00010_p0142
